7-cyano-7-deazaguanine biosynthesis in Xenorhabdus thuongxuanensis

Class: Purine metabolism. Proteins placed by automatic annotation (unreviewed entries).

Member: 6-carboxytetrahydropterin synthase (EC 4.1.2.50). Genes: Xentx_00941 (A0A1Q5U5Z0)
  7,8-dihydroneopterin 3'-triphosphate + H2O = 6-carboxy-5,6,7,8-tetrahydropterin + triphosphate + acetaldehyde + 2 H(+) [RHEA:27966]
Member: 7-carboxy-7-deazaguanine synthase (EC 4.3.99.3). Genes: queE (Xentx_00940, A0A1Q5U5Z3)
  6-carboxy-5,6,7,8-tetrahydropterin + H(+) = 7-carboxy-7-carbaguanine + NH4(+) [RHEA:27974]
Member: 7-cyano-7-deazaguanine synthase (EC 6.3.4.20). Genes: queC (Xentx_01125, A0A1Q5U5K0)
  7-carboxy-7-carbaguanine + NH4(+) + 2 ATP = 7-cyano-7-carbaguanine + 2 AMP + 2 diphosphate + 2 H(+) [RHEA:27982]
